Organism: Eucalyptus grandis
Source: MapMan bin assignment (PLAZA 5.0)

Acyl CoA oxidase (3):
- LOC104415809 (acyl-coenzyme A oxidase 2, peroxisomal)
- LOC104421636 (acyl-coenzyme A oxidase 4, peroxisomal)
- LOC104424967 (acyl-coenzyme A oxidase 3, peroxisomal)

Multifunctional enzyme (5):
- Eucgr.H03943
- LOC104415161 (glyoxysomal fatty acid beta-oxidation multifunctional protein MFP-a)
- LOC104428598 (peroxisomal fatty acid beta-oxidation multifunctional protein MFP2)
- LOC104436741 (peroxisomal fatty acid beta-oxidation multifunctional protein AIM1)
- LOC104439158 (peroxisomal fatty acid beta-oxidation multifunctional protein AIM1)

3-ketoacyl-CoA thiolase (2):
LOC104426874 LOC104456056

MapMan bin: Lipid metabolism > lipid degradation > fatty acid degradation > core beta-oxidation
Identifier: 5.7.3.2
Parent bin: Lipid metabolism > lipid degradation > fatty acid degradation
Child terms with annotated genes: Lipid metabolism > lipid degradation > fatty acid degradation > core beta-oxidation > acyl CoA oxidase (ACX) (3); Lipid metabolism > lipid degradation > fatty acid degradation > core beta-oxidation > multifunctional enzyme (MFP) (5); Lipid metabolism > lipid degradation > fatty acid degradation > core beta-oxidation > 3-ketoacyl-CoA thiolase (KAT) (2)
